Organism: Arundinibacter roseus. Proteins placed by automatic annotation (unreviewed entries).

Member: tRNA-guanosine(34) preQ1 transglycosylase (EC 2.4.2.29). Genes: tgt (EZE20_16980, A0A4R4K7A2)
  7-aminomethyl-7-carbaguanine + guanosine(34) in tRNA = 7-aminomethyl-7-carbaguanosine(34) in tRNA + guanine [RHEA:24104]
Member: S-adenosylmethionine:tRNA ribosyltransferase-isomerase (EC 2.4.99.17). Genes: queA (EZE20_08700, A0A4R4KD75), queA (EZE20_00025, A0A4R4KQA3)
  7-aminomethyl-7-carbaguanosine(34) in tRNA + S-adenosyl-L-methionine = epoxyqueuosine(34) in tRNA + adenine + L-methionine + 2 H(+) [RHEA:32155]
Member: epoxyqueuosine reductase (EC 1.17.99.6). Genes: queG (EZE20_03130, A0A4R4KLT2)
  epoxyqueuosine(34) in tRNA + AH2 = queuosine(34) in tRNA + A + H2O [RHEA:32159]

Pathway: tRNA-queuosine biosynthesis (trna modification) in Arundinibacter roseus.
